EMBL GEMs Mycoplasma cricetuli ATCC 35279: Folate Metabolism
Organism: Mycoplasma cricetuli ATCC 35279
6 reactions and 2 genes.
The model file names no subsystems; reactions are grouped by the subsystem or pathway that their identifiers have in BiGG, VMH, KEGG or MetaCyc, so a group may be only a fragment of its pathway.

- 7,8-Dihydrofolate + NADP+ <-> NADPH + Folate in the cytosol. Dihydrofolate reductase, no gene assigned.
- ATP + Formate + 5,6,7,8-Tetrahydrofolate -> 10-Formyltetrahydrofolate + ADP + Phosphate in the cytosol. Formate-tetrahydrofolate ligase (EC 6.3.4.3), encoded by WP_025755492.1.
- H2O + 5,10-Methenyltetrahydrofolate <-> 10-Formyltetrahydrofolate + H+ in the cytosol. Methenyltetrahydrofolate cyclohydrolase (EC 3.5.4.9), encoded by WP_025755492.1.
- 5,10-Methylenetetrahydrofolate + NADP+ <-> 5,10-Methenyltetrahydrofolate + NADPH in the cytosol. Methylenetetrahydrofolate dehydrogenase (NADP) (EC 1.5.1.5), encoded by WP_025755492.1.
- H2O + 5,10-Methenyltetrahydrofolate -> 5-Formyltetrahydrofolate + H+ in the cytosol. Tetrahydrofolate aminomethyltransferase (EC 2.1.2.10), encoded by WP_025755288.1.
- 5-Formyltetrahydrofolate + H+ -> H2O + 5,10-Methenyltetrahydrofolate in the cytosol. Aminomethyltransferase (EC 2.1.2.10), no gene assigned.